# Glycerophospholipid metabolism - Hahella chejuensis
KEGG pathway hch00564
Organism: Hahella chejuensis (Prokaryotes > Bacteria > other Gammaproteobacteria > Hahella)
The steps and any description are KEGG's general ones. This genome's genes are matched to them by orthology.
Class: Metabolism > Lipid metabolism

[Phosphatidylethanolamine (PE) biosynthesis, PA => PS => PE (module M00093, complete in this genome)]
1) Phosphatidate => CDP-diacylglycerol. CTP + Phosphatidate <=> Diphosphate + CDP-diacylglycerol (R01799, EC 2.7.7.41). Catalysed by phosphatidate cytidylyltransferase: HCH_05247.
2) CDP-diacylglycerol => Phosphatidylserine. CDP-diacylglycerol + L-Serine <=> CMP + Phosphatidylserine (R01800, EC 2.7.8.8). Catalysed by CDP-diacylglycerol---serine O-phosphatidyltransferase: pssA (HCH_05913).
3) Phosphatidylserine => Phosphatidylethanolamine. Phosphatidylserine <=> Phosphatidylethanolamine + CO2 (R02055, EC 4.1.1.65). Catalysed by phosphatidylserine decarboxylase: psd (HCH_05397).

[Further reactions]
- 1,2-Diacyl-sn-glycerol => Phosphatidate. ATP + 1,2-Diacyl-sn-glycerol <=> ADP + Phosphatidate (R02240, EC 2.7.1.107). Catalysed by diacylglycerol kinase (ATP): HCH_04856.
- Phosphatidylcholine => 1-Acyl-sn-glycero-3-phosphocholine. Phosphatidylcholine + H2O <=> 1-Acyl-sn-glycero-3-phosphocholine + Fatty acid (R01315, EC 3.1.1.4). Catalysed by phospholipase A1/A2: HCH_05407, HCH_01113; TAG lipase / steryl ester hydrolase / phospholipase A2 / LPA acyltransferase: HCH_02651.
- Phosphatidylcholine => 2-Acyl-sn-glycero-3-phosphocholine. Phosphatidylcholine + H2O <=> 2-Acyl-sn-glycero-3-phosphocholine + Fatty acid (R01316, EC 3.1.1.32). Catalysed by phospholipase A1/A2: HCH_05407, HCH_01113.
- sn-Glycero-3-phosphocholine => sn-Glycerol 3-phosphate + Choline. sn-Glycero-3-phosphocholine + H2O <=> Choline + sn-Glycerol 3-phosphate (R01030, EC 3.1.4.46). Catalysed by glycerophosphoryl diester phosphodiesterase: HCH_02696, ugpQ (HCH_01669).
- sn-Glycerol 3-phosphate <=> Glycerone phosphate. sn-Glycerol 3-phosphate + NAD+ <=> Glycerone phosphate + NADH + H+ (R00842, EC 1.1.1.94). Catalysed by glycerol-3-phosphate dehydrogenase (NAD(P)+): HCH_02763.
- 1-Acyl-sn-glycerol 3-phosphate => Phosphatidate. Phosphatidate + CoA <=> 1-Acyl-sn-glycerol 3-phosphate + Acyl-CoA (R02241, EC 2.3.1.51). Catalysed by 1-acyl-sn-glycerol-3-phosphate acyltransferase: HCH_01719; TAG lipase / steryl ester hydrolase / phospholipase A2 / LPA acyltransferase: HCH_02651.
- sn-Glycerol 3-phosphate <=> Glycerone phosphate. sn-Glycerol 3-phosphate + NADP+ <=> Glycerone phosphate + NADPH + H+ (R00844, EC 1.1.1.94). Catalysed by glycerol-3-phosphate dehydrogenase (NAD(P)+): HCH_02763.
- sn-Glycerol 3-phosphate <=> Glycerone phosphate. sn-Glycerol 3-phosphate + FAD <=> Glycerone phosphate + FADH2 (R00848, EC 1.1.5.3). Catalysed by glycerol-3-phosphate dehydrogenase: glpD (HCH_04624), HCH_06964, HCH_04193.
- sn-Glycerol 3-phosphate => 1-Acyl-sn-glycerol 3-phosphate. sn-Glycerol 3-phosphate + Acyl-CoA <=> 1-Acyl-sn-glycerol 3-phosphate + CoA (R00851, EC 2.3.1.15). Catalysed by glycerol-3-phosphate O-acyltransferase: HCH_05086.
- sn-Glycerol 3-phosphate => 1-Acyl-sn-glycerol 3-phosphate. Acyl phosphate + sn-Glycerol 3-phosphate <=> 1-Acyl-sn-glycerol 3-phosphate + Orthophosphate (R12241, EC 2.3.1.275). Catalysed by acyl phosphate:glycerol-3-phosphate acyltransferase: HCH_06269.
- Phosphatidylserine => 2-Acyl-sn-glycero-3-phosphoserine. Phosphatidylserine + H2O <=> 2-Acyl-sn-glycero-3-phosphoserine + Fatty acid (R04034, EC 3.1.1.32). Catalysed by phospholipase A1/A2: HCH_05407, HCH_01113.
- Phosphatidylethanolamine => 1-Acyl-sn-glycero-3-phosphoethanolamine. Phosphatidylethanolamine + H2O <=> 1-Acyl-sn-glycero-3-phosphoethanolamine + Fatty acid (R02053, EC 3.1.1.4). Catalysed by phospholipase A1/A2: HCH_05407, HCH_01113; TAG lipase / steryl ester hydrolase / phospholipase A2 / LPA acyltransferase: HCH_02651.
- sn-Glycero-3-phosphoethanolamine => Ethanolamine + sn-Glycerol 3-phosphate. sn-Glycero-3-phosphoethanolamine + H2O <=> Ethanolamine + sn-Glycerol 3-phosphate (R01470, EC 3.1.4.46). Catalysed by glycerophosphoryl diester phosphodiesterase: HCH_02696, ugpQ.
- Phosphatidylethanolamine => 2-Acyl-sn-glycero-3-phosphoethanolamine. Phosphatidylethanolamine + H2O <=> 2-Acyl-sn-glycero-3-phosphoethanolamine + Fatty acid (R02054, EC 3.1.1.32). Catalysed by phospholipase A1/A2: HCH_05407, HCH_01113.
- CDP-diacylglycerol => Phosphatidylglycerophosphate. CDP-diacylglycerol + sn-Glycerol 3-phosphate <=> CMP + Phosphatidylglycerophosphate (R01801, EC 2.7.8.5). Catalysed by CDP-diacylglycerol---glycerol-3-phosphate 3-phosphatidyltransferase: pgsA (HCH_04043).
- Phosphatidylglycerophosphate => Phosphatidylglycerol. Phosphatidylglycerophosphate + H2O <=> Phosphatidylglycerol + Orthophosphate (R02029, EC 3.1.3.27). Catalysed by phosphatidylglycerophosphatase A: HCH_05951.
- CDP-diacylglycerol + Phosphatidylglycerol => Cardiolipin. Phosphatidylglycerol + CDP-diacylglycerol <=> Cardiolipin + CMP (R02030, EC 2.7.8.41). Catalysed by cardiolipin synthase (CMP-forming): HCH_01908.
- Phosphatidylglycerol => Cardiolipin. 2 Phosphatidylglycerol <=> Cardiolipin + Glycerol (R07390, EC 2.7.8.-). Catalysed by cardiolipin synthase A/B: HCH_02132.

[Compounds on the reference map, across all species]
Acyl-CoA; Acetaldehyde; sn-Glycerol 3-phosphate; Glycerone phosphate; Choline; Phosphatidylcholine; Ethanolamine; CDP-diacylglycerol; CDP-choline; Phosphatidylglycerol; Ethanolamine phosphate; Phosphatidylethanolamine; Phosphatidate; CDP-glycerol; CDP-ethanolamine; Choline phosphate; sn-Glycerol 1-phosphate; 1,2-Diacyl-sn-glycerol; sn-Glycero-3-phosphocholine; 1-Acyl-sn-glycerol 3-phosphate; 1-Phosphatidyl-D-myo-inositol; N-Methylethanolamine phosphate; sn-Glycero-3-phosphoethanolamine; Phosphatidyl-N-methylethanolamine; Acetylcholine; Phosphatidylserine; Acylglycerone phosphate; 1-Acylglycerophosphoinositol; L-Serine-phosphoethanolamine; Phosphatidylglycerophosphate; 2-Acyl-sn-glycerol 3-phosphate; 1-Acyl-sn-glycero-3-phosphocholine; 2-Acyl-sn-glycero-3-phosphocholine; Phosphatidyl-N-dimethylethanolamine; 1-Acyl-sn-glycero-3-phosphoethanolamine; 3-(O-Geranylgeranyl)-sn-glycerol 1-phosphate; 2,3-Bis-(O-geranylgeranyl)-sn-glycerol 1-phosphate; 2-Acyl-sn-glycero-3-phosphoethanolamine; 2-Acyl-sn-glycero-3-phosphoserine; Aminoacyl-phosphatidylglycerol; Cardiolipin; Triethanolamine; Diethanolamine; Phosphodimethylethanolamine; CDP-2,3-bis-(O-geranylgeranyl)-sn-glycerol; 1-Acyl-sn-glycero-3-phosphoserine; 1-Acyl-sn-glycero-3-phosphoglycerol; Monolysocardiolipin; Diacylglycerylhomoserine; Diacylglyceryl-N,N,N-trimethylhomoserine; 2,3-Bis-(O-geranylgeranyl)-sn-glycero-1-phospho-L-serine; 2,3-Bis-(O-phytanyl)-sn-glycerol 1-phosphate

[Modules complete in this genome]
- Phosphatidylethanolamine (PE) biosynthesis, PA => PS => PE (M00093)
